Organism: Vibrio genomosp. F6 str. FF-238. Proteins placed by automatic annotation (unreviewed entries).

Sub-pathway: glycine from L-serine
Step 1 of 1: glycine hydroxymethyltransferase (EC 2.1.2.1). Genes: glyA (A130_03075, A0A1E5D5R5), glyA (A130_12295, A0A1E5D6W4)
  (6R)-5,10-methylene-5,6,7,8-tetrahydrofolate + glycine + H2O = (6S)-5,6,7,8-tetrahydrofolate + L-serine [RHEA:15481]

Pathway: glycine biosynthesis (amino-acid biosynthesis) in Vibrio genomosp. F6 str. FF-238.
